L-lysine biosynthesis via DAP pathway in Falsigemmobacter faecalis

Class: Amino-acid biosynthesis. Proteins placed by automatic annotation (unreviewed entries).

Sub-pathway: (S)-tetrahydrodipicolinate from L-aspartate
Step 1 of 4: aspartate kinase (EC 2.7.2.4). Genes: EG244_03835 (A0A3P3DSS9)
  L-aspartate + ATP = 4-phospho-L-aspartate + ADP [RHEA:23776]
Step 2 of 4: aspartate-semialdehyde dehydrogenase (EC 1.2.1.11). Genes: asd (EG244_09685, A0A3P3DLG6)
  L-aspartate 4-semialdehyde + phosphate + NADP(+) = 4-phospho-L-aspartate + NADPH + H(+) [RHEA:24284]
Step 3 of 4: 4-hydroxy-tetrahydrodipicolinate synthase (EC 4.3.3.7). Genes: dapA (EG244_12570, A0A3P3DGW7)
  L-aspartate 4-semialdehyde + pyruvate = (2S,4S)-4-hydroxy-2,3,4,5-tetrahydrodipicolinate + H2O + H(+) [RHEA:34171]
Step 4 of 4: 4-hydroxy-tetrahydrodipicolinate reductase (EC 1.17.1.8). Genes: dapB (EG244_14750, A0A3P3DE06)
  (S)-2,3,4,5-tetrahydrodipicolinate + NADP(+) + H2O = (2S,4S)-4-hydroxy-2,3,4,5-tetrahydrodipicolinate + NADPH + H(+) [RHEA:35331]
  (S)-2,3,4,5-tetrahydrodipicolinate + NAD(+) + H2O = (2S,4S)-4-hydroxy-2,3,4,5-tetrahydrodipicolinate + NADH + H(+) [RHEA:35323]

Sub-pathway: LL-2,6-diaminopimelate from (S)-tetrahydrodipicolinate (succinylase route)
Step 1 of 3: 2,3,4,5-tetrahydropyridine-2,6-dicarboxylate N-succinyltransferase (EC 2.3.1.117). Genes: dapD (EG244_01095, A0A3P3DWP2)
  (S)-2,3,4,5-tetrahydrodipicolinate + succinyl-CoA + H2O = (S)-2-succinylamino-6-oxoheptanedioate + CoA [RHEA:17325]
Step 3 of 3: succinyl-diaminopimelate desuccinylase (EC 3.5.1.18). Genes: EG244_00560 (A0A3P3DWG6), dapE (EG244_01080, A0A3P3DXS8)
  N-succinyl-(2S,6S)-2,6-diaminopimelate + H2O = (2S,6S)-2,6-diaminopimelate + succinate [RHEA:22608]

Sub-pathway: DL-2,6-diaminopimelate from LL-2,6-diaminopimelate
Step 1 of 1: diaminopimelate epimerase (EC 5.1.1.7). Genes: dapF (EG244_14485, A0A3P3DDX3)
  (2S,6S)-2,6-diaminopimelate = meso-2,6-diaminopimelate [RHEA:15393]

Sub-pathway: L-lysine from DL-2,6-diaminopimelate
Step 1 of 1: diaminopimelate decarboxylase (EC 4.1.1.20). Genes: lysA (EG244_11600, A0A3P3DI59)
  meso-2,6-diaminopimelate + H(+) = L-lysine + CO2 [RHEA:15101]
